gluconeogenesis III

Organism: Zea mays CML333
Source: MaizeGDB_E2P2_CML333 E2P2 pathway table (computationally predicted pathway/genome database)

Reaction steps:
1. pyruvate + hydrogen carbonate + ATP => H+ + oxaloacetate + ADP + phosphate (EC 6.4.1.1; PYRUVATE-CARBOXYLASE-RXN)
   no enzyme is linked to this step in the database
2. (S)-malate + NAD+ <=> oxaloacetate + NADH + H+ (EC 1.1.1.37; MALATE-DEH-RXN)
   enzyme: (S)-malate dehydrogenase (NAD(+), oxaloacetate-forming), encoded by Zm00026ab040720, Zm00026ab045730, Zm00026ab059270, Zm00026ab074490, Zm00026ab134700, Zm00026ab155770, Zm00026ab159340, Zm00026ab181000, Zm00026ab224370, Zm00026ab299730, Zm00026ab331600, Zm00026ab347560
3. oxaloacetate + GTP <=> CO2 + phosphoenolpyruvate + GDP (EC 4.1.1.32; 4.1.1.32-RXN)
   enzyme: phosphoenolpyruvate carboxykinase (GTP), encoded by Zm00026ab011040, Zm00026ab345020, Zm00026ab400460, Zm00026ab432740
4. phosphoenolpyruvate + H2O <=> 2-phospho-D-glycerate (EC 4.2.1.11; 2PGADEHYDRAT-RXN)
   enzyme: phosphopyruvate hydratase, encoded by Zm00026ab000340, Zm00026ab011760, Zm00026ab026700, Zm00026ab098780, Zm00026ab135390, Zm00026ab254430, Zm00026ab273240, Zm00026ab314940, Zm00026ab315350, Zm00026ab337810, Zm00026ab377190, Zm00026ab380900, Zm00026ab400090
5. 2-phospho-D-glycerate <=> 3-phospho-D-glycerate (EC 5.4.2.11; RXN-15513)
   enzyme: phosphoglycerate mutase (2,3-diphosphoglycerate-dependent), encoded by Zm00026ab018940, Zm00026ab088800, Zm00026ab172040, Zm00026ab196350
6. 3-phospho-D-glycerate + ATP <=> 3-phospho-D-glyceroyl phosphate + ADP (EC 2.7.2.3; PHOSGLYPHOS-RXN)
   enzyme: phosphoglycerate kinase, encoded by Zm00026ab047260, Zm00026ab151500, Zm00026ab220360, Zm00026ab235570, Zm00026ab294750, Zm00026ab325170, Zm00026ab356030
7. H+ + 3-phospho-D-glyceroyl phosphate + NADH <=> D-glyceraldehyde 3-phosphate + phosphate + NAD+ (EC 1.2.1.12; GAPOXNPHOSPHN-RXN)
   enzyme: glyceraldehyde-3-phosphate dehydrogenase (phosphorylating), encoded by Zm00026ab080860, Zm00026ab129000, Zm00026ab175130, Zm00026ab185570, Zm00026ab209680, Zm00026ab235640, Zm00026ab248810, Zm00026ab264440, Zm00026ab401890, Zm00026ab427060, Zm00026ab427090
8. D-glyceraldehyde 3-phosphate <=> glycerone phosphate (EC 5.3.1.1; TRIOSEPISOMERIZATION-RXN)
   enzyme: triose-phosphate isomerase, encoded by Zm00026ab086750, Zm00026ab103620, Zm00026ab124420, Zm00026ab323540, Zm00026ab339190, Zm00026ab349280, Zm00026ab370520
9. glycerone phosphate + D-glyceraldehyde 3-phosphate <=> β-D-fructofuranose 1,6-bisphosphate (EC 4.1.2.13; F16ALDOLASE-RXN)
   enzyme: fructose-bisphosphate aldolase, encoded by Zm00026ab062860, Zm00026ab117070, Zm00026ab126430, Zm00026ab145080, Zm00026ab159750, Zm00026ab203060, Zm00026ab273700, Zm00026ab338180, Zm00026ab368100, Zm00026ab389100, Zm00026ab410560
   follows step 7
10. β-D-fructofuranose 1,6-bisphosphate + H2O => β-D-fructofuranose 6-phosphate + phosphate (EC 3.1.3.11; F16BDEPHOS-RXN; location: periplasm (sensu Gram-negative Bacteria), cytosol)
   enzyme: fructose-bisphosphatase, encoded by Zm00026ab011810, Zm00026ab147550, Zm00026ab351920, Zm00026ab392100
11. β-D-fructofuranose 6-phosphate <=> α-D-glucose 6-phosphate (EC 5.3.1.9; PGLUCISOM-RXN)
   enzyme: glucose-6-phosphate isomerase, encoded by Zm00026ab059400, Zm00026ab101050, Zm00026ab319320, Zm00026ab396680, Zm00026ab410820
12. D-glucopyranose 6-phosphate + H2O => D-glucopyranose + phosphate (EC 3.1.3.58, 3.1.3.9; RXN66-526; location: periplasm (sensu Gram-negative Bacteria))
   enzyme: sugar-terminal-phosphatase, encoded by Zm00026ab066560

Genes (79): Zm00026ab040720, Zm00026ab045730, Zm00026ab059270, Zm00026ab074490, Zm00026ab134700, Zm00026ab155770, Zm00026ab159340, Zm00026ab181000, Zm00026ab224370, Zm00026ab299730, Zm00026ab331600, Zm00026ab347560, Zm00026ab011040, Zm00026ab345020, Zm00026ab400460, Zm00026ab432740, Zm00026ab000340, Zm00026ab011760, Zm00026ab026700, Zm00026ab098780, Zm00026ab135390, Zm00026ab254430, Zm00026ab273240, Zm00026ab314940, Zm00026ab315350, Zm00026ab337810, Zm00026ab377190, Zm00026ab380900, Zm00026ab400090, Zm00026ab018940, Zm00026ab088800, Zm00026ab172040, Zm00026ab196350, Zm00026ab047260, Zm00026ab151500, Zm00026ab220360, Zm00026ab235570, Zm00026ab294750, Zm00026ab325170, Zm00026ab356030, Zm00026ab080860, Zm00026ab129000, Zm00026ab175130, Zm00026ab185570, Zm00026ab209680, Zm00026ab235640, Zm00026ab248810, Zm00026ab264440, Zm00026ab401890, Zm00026ab427060, Zm00026ab427090, Zm00026ab086750, Zm00026ab103620, Zm00026ab124420, Zm00026ab323540, Zm00026ab339190, Zm00026ab349280, Zm00026ab370520, Zm00026ab062860, Zm00026ab117070, Zm00026ab126430, Zm00026ab145080, Zm00026ab159750, Zm00026ab203060, Zm00026ab273700, Zm00026ab338180, Zm00026ab368100, Zm00026ab389100, Zm00026ab410560, Zm00026ab011810, Zm00026ab147550, Zm00026ab351920, Zm00026ab392100, Zm00026ab059400, Zm00026ab101050, Zm00026ab319320, Zm00026ab396680, Zm00026ab410820, Zm00026ab066560

Identifier: PWY66-399
Pathway class: Gluconeogenesis
Linked pathways: pyruvate -> L-alanine + 2-oxoglutarate <=> pyruvate + L-glutamate -> (S)-lactate + NAD+ <=> pyruvate + NADH + H+; D-glucopyranose 6-phosphate -> glycogen biosynthesis
Expected taxonomic range: Metazoa
Evidence in the reference record: experimental
References: PMID 11544610, 10448530

Summary (from the reference record of this pathway):
General Background

Blood glucose levels in mammals are maintained during fasting by utilization of liver glycogen stores. When this reserve is depleted, glucose must be generated from non-sugar carbon substrates in the process known as gluconeogenesis. Most of the reactions in the process are the exact reversal of glycolysis reactions. However, the three reactions of glycolysis catalyzed by glucokinase/hexokinase, phosphofructokinase and pyruvate kinase that occur with a free energy change are circumvented during gluconeogenesis by using different enzymes.

Gluconeogenesis in mammals is perfomed primarily in the liver and to a lesser extent in the kidney cortex and intestine. The pathway is considered to start with pyruvate. The liver utilizes mainly lactate (EC 1.1.1.27) and alanine (EC 2.6.1.2) as the pyruvate source [PMID 458501]. Glycerol can also function as a gluconeogenic precursor, entering the pathway at the level of dihydroxyacetone phosphate (EC 2.7.1.30 and EC 1.1.1.8).

Lactate is formed in skeletal muscle cells during anaerobic glycolysis [PMID 14960150]. It is converted to pyruvate by lactate dehydrogenase. The conversion of glucose to lactate and back to glucose is referred to as the Cori cycle [PMID 5355347, 10484349].

In humans, gluconeogenesis occurs during periods of fasting or rigorous exercise. As carbohydrates are limited under these circumstances, it is often associated with ketosis. Hepatic gluconeogenesis is tightly regulated by the opposing actions of insulin and glucagon [PMID 19450513].

About this Pathway

In mammals gluconeogenesis is initiated in the mitochondria with the carboxylation of pyruvate to form oxaloacetate. This reaction is catalyzed by pyruvate carboxylase and requires 1 molecule of ATP [PMID 13840551]. The enzyme is stimulated by high levels of acetyl coA produced by β oxidation of fatty acids and inhibited by high levels of ADP [PMID 9597748].

Most of the remaining steps of gluconeogenesis occur in the cytosol. Since oxaloacetate cannot leave the mitochondria, two enzymes, mitochondrial malate dehydrogenase and cytosolic malate dehydrogenase, form part of a shuttle to transport oxaloacetate from the mitochondria to the cytosol. Oxaloacetate is first reduced to malate in an NADH-dependent reaction catalyzed by mitochondrial malate dehydrogenase. Malate is transported into the cytosol and oxidized back to oxaloacetate by cytosolic malate dehydrogenase [PMID 6849808].

The cytosolic phosphoenolpyruvate decarboxylase decarboxylates and phosphorylates oxaloacetate to form phosphoenolpyruvate at the expense of 1 mole of GTP [PMID 6304730]. The next steps are akin to reverse glycolysis, with the exception of the rate limiting step of gluconeogenesis, the conversion of fructose-1,6-bisphosphate to fructose-6-phosphate, which is catalyzed by the gluconeogenic enzyme fructose-1,6-bisphosphatase [PMID 8387495].

The final step of gluconeogenesis occurs in the lumen of the endoplasmic reticulum, where glucose-6-phosphate is hydrolyzed to glucose by glucose-6-phosphatase [PMID 12093795]. Glucose transporters in the endoplasmic reticulum membrane then shuttle glucose into the cytoplasm [PMID 8211187]. Since many tissues (for example, skeletal muscle) lack glucose-6-phosphatase, in these tissues gluconeogenesis is utilized for the synthesis of glycogen rather than free glucose.
